Ectoine biosynthesis in Azospirillum griseum

Class: Amine and polyamine biosynthesis. Proteins placed by automatic annotation (unreviewed entries).

Sub-pathway: L-ectoine from L-aspartate 4-semialdehyde
Step 3 of 3: ectoine synthase (EC 4.2.1.108). Genes: EJ903_10195 (A0A3S0JJ60)
  (2S)-4-acetamido-2-aminobutanoate = L-ectoine + H2O [RHEA:17281]
